Organism: Hyphomicrobium facile. Proteins placed by automatic annotation (unreviewed entries).

Member: gamma-glutamyltransferase (EC 2.3.2.2); glutathione gamma-glutamate hydrolase (EC 3.4.19.13). Genes: SAMN04488557_0553 (A0A1I7MWC1)
  an N-terminal (5-L-glutamyl)-[peptide] + an alpha-amino acid = 5-L-glutamyl amino acid + an N-terminal L-alpha-aminoacyl-[peptide] [RHEA:23904]
  an S-substituted glutathione + H2O = an S-substituted L-cysteinylglycine + L-glutamate [RHEA:59468]
  glutathione + H2O = L-cysteinylglycine + L-glutamate [RHEA:28807]

Pathway: glutathione metabolism (sulfur metabolism) in Hyphomicrobium facile.
